Acetyl-CoA biosynthesis in Shimwellia blattae DSM 4481 = NBRC 105725

Class: Metabolic intermediate biosynthesis. Proteins placed by automatic annotation (unreviewed entries).

Sub-pathway: acetyl-CoA from acetate
Step 1 of 2: acetate kinase (EC 2.7.2.1). Genes: ackA (EBL_c12580, I2B757)
  acetate + ATP = acetyl phosphate + ADP [RHEA:11352]
Step 2 of 2: phosphate acetyltransferase (EC 2.3.1.8). Genes: pta (EBL_c12570, I2B756)
  acetyl-CoA + phosphate = acetyl phosphate + CoA [RHEA:19521]
